Nucleotide interconversion in Proteus vulgaris KCTC 2579
Subsystem of AGORA2 Proteus vulgaris KCTC 2579, a genome-scale metabolic model of Proteus vulgaris KCTC 2579, version 2.01. It holds 66 reactions and 41 genes.
Reactions are grouped by the subsystem they have in other AGORA2 strains.

- 2,3-cyclic UMP(1-) + Water → 3-UMP(2-) + proton in the cytoplasm. 2,3-Cyclic UMP 3-nucleotidohydrolase (EC 3.1.4.16), encoded by Proteus_vulgaris_KCTC_2579__.RAST.CDS.2108.
- 2,3-Cyclic CMP + Water → 3-cmp + proton in the cytoplasm. 2,3-Cyclic CMP 3-nucleotidohydrolase (EC 3.1.4.16), encoded by Proteus_vulgaris_KCTC_2579__.RAST.CDS.2108.
- 2,3-Cyclic AMP + Water → 3-AMP(2-) + proton in the cytoplasm. 2,3-Cyclic AMP 3-nucleotidohydrolase (EC 3.1.4.16), encoded by Proteus_vulgaris_KCTC_2579__.RAST.CDS.2108.
- 2,3-Cyclic GMP + Water → 3-GMP + proton in the cytoplasm. 2,3-Cyclic GMP 3-nucleotidohydrolase (EC 3.1.4.16), encoded by Proteus_vulgaris_KCTC_2579__.RAST.CDS.2108.
- AMP + ATP ⇌ 2 ADP in the cytoplasm. Adenylate Kinase (EC 2.7.4.3), encoded by Proteus_vulgaris_KCTC_2579__.RAST.CDS.1807.
- ATP → 3,5-cyclic AMP(1-) + Diphosphate in the cytoplasm. Adenylate Cyclase (EC 4.6.1.1), encoded by Proteus_vulgaris_KCTC_2579__.RAST.CDS.1025 or Proteus_vulgaris_KCTC_2579__.RAST.CDS.2444 or Proteus_vulgaris_KCTC_2579__.RAST.CDS.3299 or Proteus_vulgaris_KCTC_2579__.RAST.CDS.2444 or Proteus_vulgaris_KCTC_2579__.RAST.CDS.3299 or Proteus_vulgaris_KCTC_2579__.RAST.CDS.1025.
- ADPribose + Water → AMP + 2 proton + alpha-D-Ribose 5-phosphate in the cytoplasm. ADPribose Diphosphatase (EC 3.6.1.13), encoded by Proteus_vulgaris_KCTC_2579__.RAST.CDS.2432.
- L-aspartate + GTP + IMP → N6-(1,2-Dicarboxyethyl)-AMP + GDP + 2 proton + hydrogenphosphate in the cytoplasm. Adenylosuccinate Synthase (EC 6.3.4.4), encoded by Proteus_vulgaris_KCTC_2579__.RAST.CDS.3264.
- AMP + Water → Adenine + alpha-D-Ribose 5-phosphate in the cytoplasm. AMP nucleosidase (EC 3.2.2.4), encoded by Proteus_vulgaris_KCTC_2579__.RAST.CDS.719.
- Adenosine + hydrogenphosphate ⇌ Adenine + alpha-D-Ribose 1-phosphate in the cytoplasm. Purine-Nucleoside Phosphorylase (Adenosine) (EC 2.4.2.1), encoded by Proteus_vulgaris_KCTC_2579__.RAST.CDS.2326 or Proteus_vulgaris_KCTC_2579__.RAST.CDS.2510.
- hydrogenphosphate + xanthosine ⇌ alpha-D-Ribose 1-phosphate + Xanthine in the cytoplasm. Purine-Nucleoside Phosphorylase (Xanthosine) (EC 2.4.2.-, 2.4.2.1), encoded by Proteus_vulgaris_KCTC_2579__.RAST.CDS.2510 or Proteus_vulgaris_KCTC_2579__.RAST.CDS.2326.
- P(1),P(4)-bis(5-adenosyl) tetraphosphate(4-) + Water → 2 ADP + 2 proton in the cytoplasm. Ap4A hydrolase (EC 3.6.1.41), encoded by Proteus_vulgaris_KCTC_2579__.RAST.CDS.2420.
- Water + adenosine 3,5-bismonophosphate(4-) → AMP + hydrogenphosphate in the cytoplasm. 3, 5-Bisphosphate Nucleotidase (EC 3.1.3.7, 3.1.3.97), encoded by Proteus_vulgaris_KCTC_2579__.RAST.CDS.3245.
- ATP + Cytidine → ADP + CMP + proton in the cytoplasm. ATPcytidine 5-Phosphotransferase (EC 2.7.1.213, 2.7.1.48), encoded by Proteus_vulgaris_KCTC_2579__.RAST.CDS.1403.
- Cytidine + GTP → CMP + GDP + proton in the cytoplasm. cytidine kinase (GTP) (EC 2.7.1.213, 2.7.1.48), encoded by Proteus_vulgaris_KCTC_2579__.RAST.CDS.1403.
- ATP + CMP ⇌ ADP + CDP in the cytoplasm. Cytidylate Kinase (CMP) (EC 2.7.4.14, 2.7.4.25), encoded by Proteus_vulgaris_KCTC_2579__.RAST.CDS.1339.
- ATP + CDP ⇌ ADP + CTP in the cytoplasm. Nucleoside-Diphosphate Kinase (ATP:CDP) (EC 2.7.4.6), encoded by Proteus_vulgaris_KCTC_2579__.RAST.CDS.1505.
- CTP + Water + proton → Ammonium + UTP in the cytoplasm. dCTP deaminase (EC 3.5.4.13), encoded by Proteus_vulgaris_KCTC_2579__.RAST.CDS.1402.
- ATP + Ammonium + UTP → ADP + CTP + 2 proton + hydrogenphosphate in the cytoplasm. CTP Synthase (NH3) (EC 6.3.4.2), encoded by Proteus_vulgaris_KCTC_2579__.RAST.CDS.2282.
- CTP + Reduced thioredoxin → dCTP + Water + Oxidized thioredoxin in the cytoplasm. ribonucleoside-triphosphate reductase (CTP) (EC 1.17.4.2), encoded by Proteus_vulgaris_KCTC_2579__.RAST.CDS.3184.
- dCTP + Water + proton → dUTP + Ammonium in the cytoplasm. dCTP deaminase (EC 3.5.4.13), encoded by Proteus_vulgaris_KCTC_2579__.RAST.CDS.1402.
- ATP + dUDP ⇌ ADP + dUTP in the cytoplasm. Nucleoside-Diphosphate Kinase (ATP:dUDP) (EC 2.7.4.6), encoded by Proteus_vulgaris_KCTC_2579__.RAST.CDS.1505.
- ATP + dCDP ⇌ ADP + dCTP in the cytoplasm. Nucleoside-Diphosphate Kinase (ATP:dCDP) (EC 2.7.4.6), encoded by Proteus_vulgaris_KCTC_2579__.RAST.CDS.1505.
- Cytidine + UTP → CMP + proton + UDP in the cytoplasm. UTPcytidine 5-phosphotransferase (EC 2.7.1.48), encoded by Proteus_vulgaris_KCTC_2579__.RAST.CDS.1403.
- ATP + UDP ⇌ ADP + UTP in the cytoplasm. Nucleoside-Diphosphate Kinase (ATP:UDP) (EC 2.7.4.6), encoded by Proteus_vulgaris_KCTC_2579__.RAST.CDS.1505.
- Reduced thioredoxin + UTP → dUTP + Water + Oxidized thioredoxin in the cytoplasm. ribonucleoside-triphosphate reductase (UTP) (EC 1.17.4.2), encoded by Proteus_vulgaris_KCTC_2579__.RAST.CDS.3184.
- CDP + Reduced thioredoxin → dCDP + Water + Oxidized thioredoxin in the cytoplasm. Ribonucleoside-Diphosphate Reductase (CDP) (EC 1.17.4.1), encoded by Proteus_vulgaris_KCTC_2579__.RAST.CDS.185 or (Proteus_vulgaris_KCTC_2579__.RAST.CDS.22 and Proteus_vulgaris_KCTC_2579__.RAST.CDS.21 and Proteus_vulgaris_KCTC_2579__.RAST.CDS.20) or Proteus_vulgaris_KCTC_2579__.RAST.CDS.186.
- ATP + dCMP ⇌ ADP + dCDP in the cytoplasm. Cytidylate Kinase (dCMP) (EC 2.7.4.13, 2.7.4.14, 2.7.4.25), encoded by Proteus_vulgaris_KCTC_2579__.RAST.CDS.1339.
- ATP + dGMP ⇌ ADP + dGDP in the cytoplasm. Deoxyguanylate Kinase (dGMP:ATP) (EC 2.7.4.12, 2.7.4.13, 2.7.4.8), encoded by Proteus_vulgaris_KCTC_2579__.RAST.CDS.2778.
- ATP + dGDP ⇌ ADP + dGTP in the cytoplasm. Nucleoside-Diphosphate Kinase (ATP:dGDP) (EC 2.7.4.6), encoded by Proteus_vulgaris_KCTC_2579__.RAST.CDS.1505.
- dGTP + Water → Deoxyguanosine + triphosphate(5-) in the cytoplasm. Nucleoside triphosphate tripolyhydrolase (EC 3.1.5.1), encoded by Proteus_vulgaris_KCTC_2579__.RAST.CDS.2275.
- AMP + triphosphate(5-) ⇌ ADP + Diphosphate in the cytoplasm. adenylate kinase (Inorganic triphosphate) (EC 2.7.4.3), encoded by Proteus_vulgaris_KCTC_2579__.RAST.CDS.1807.
- ATP + Deoxyuridine → ADP + dUMP + proton in the cytoplasm. Deoxyuridine Kinase (ATP:Deoxyuridine) (EC 2.7.1.145, 2.7.1.21), encoded by Proteus_vulgaris_KCTC_2579__.RAST.CDS.541.
- dUMP + 5,10-Methylenetetrahydrofolate → 7,8-Dihydrofolate + dTMP in the cytoplasm. Thymidylate Synthase (EC 2.1.1.45), encoded by Proteus_vulgaris_KCTC_2579__.RAST.CDS.2402.
- ATP + dTMP → ADP + dTDP in the cytoplasm. DTMP Kinase (EC 2.7.4.12, 2.7.4.13, 2.7.4.9), encoded by Proteus_vulgaris_KCTC_2579__.RAST.CDS.1157.
- ATP + dTDP ⇌ ADP + dTTP in the cytoplasm. Nucleoside-Diphosphate Kinase (ATP:dTDP) (EC 2.7.4.6), encoded by Proteus_vulgaris_KCTC_2579__.RAST.CDS.1505.
- Deoxyuridine + hydrogenphosphate ⇌ 2-Deoxy-D-ribose 1-phosphate + uracil in the cytoplasm. Deoxyuridine Phosphorylase (EC 2.4.2.1, 2.4.2.2, 2.4.2.3, 2.4.2.4), encoded by Proteus_vulgaris_KCTC_2579__.RAST.CDS.2326 or Proteus_vulgaris_KCTC_2579__.RAST.CDS.2510.
- Guanosine 3-diphosphate 5-triphosphate + Water → proton + hydrogenphosphate + Guanosine 3,5-bis(diphosphate) in the cytoplasm. guanosine-5-triphosphate,3-diphosphate diphosphatase (EC 3.6.1.40), encoded by Proteus_vulgaris_KCTC_2579__.RAST.CDS.3320.
- Water + Guanosine 3,5-bis(diphosphate) → GDP + Diphosphate in the cytoplasm. guanosine-3,5-bis(diphosphate) 3-diphosphatase (EC 3.1.7.2), encoded by Proteus_vulgaris_KCTC_2579__.RAST.CDS.2780.
- Water + IMP + Nicotinamide adenine dinucleotide → proton + Nicotinamide adenine dinucleotide - reduced + Xanthosine 5-phosphate in the cytoplasm. IMP Dehydrogenase (EC 1.1.1.205), encoded by Proteus_vulgaris_KCTC_2579__.RAST.CDS.461.
- ATP + L-glutamine + Water + Xanthosine 5-phosphate → AMP + L-glutamate + GMP + 2 proton + Diphosphate in the cytoplasm. GMP Synthase (EC 6.3.5.2), encoded by Proteus_vulgaris_KCTC_2579__.RAST.CDS.462.
- ATP + GMP ⇌ ADP + GDP in the cytoplasm. Guanylate Kinase (GMP:ATP) (EC 2.7.4.8), encoded by Proteus_vulgaris_KCTC_2579__.RAST.CDS.2778.
- dATP + GMP ⇌ dADP + GDP in the cytoplasm. guanylate kinase (GMPdATP) (EC 2.7.4.8), encoded by Proteus_vulgaris_KCTC_2579__.RAST.CDS.2778.
- ATP + dADP ⇌ ADP + dATP in the cytoplasm. Nucleoside-Diphosphate Kinase (ATP:dADP) (EC 2.7.4.6), encoded by Proteus_vulgaris_KCTC_2579__.RAST.CDS.1505.
- ATP + dAMP(2-) ⇌ ADP + dADP in the cytoplasm. ATP:AMP Phosphotransferase Ec:2.7.4.11, encoded by Proteus_vulgaris_KCTC_2579__.RAST.CDS.1807.
- GMP + Water → Guanosine + hydrogenphosphate in the cytoplasm. 5-Nucleotidase (GMP) (EC 3.1.3.5), encoded by Proteus_vulgaris_KCTC_2579__.RAST.CDS.1272 or Proteus_vulgaris_KCTC_2579__.RAST.CDS.2110 or Proteus_vulgaris_KCTC_2579__.RAST.CDS.1801.
- Guanosine + Water → Guanine + D-ribose in the cytoplasm. Guanosine ribohydrolase (EC 3.2.2.1), encoded by Proteus_vulgaris_KCTC_2579__.RAST.CDS.1293.
- ATP + Guanosine → ADP + GMP + proton in the cytoplasm. guanosine kinase (EC 2.7.1.73), encoded by Proteus_vulgaris_KCTC_2579__.RAST.CDS.1804.
- Water + Xanthosine 5-phosphate → hydrogenphosphate + xanthosine in the cytoplasm. 5-Nucleotidase (XMP) (EC 3.1.3.5), encoded by Proteus_vulgaris_KCTC_2579__.RAST.CDS.1272 or Proteus_vulgaris_KCTC_2579__.RAST.CDS.2110 or Proteus_vulgaris_KCTC_2579__.RAST.CDS.1801.
- Water + xanthosine → D-ribose + Xanthine in the cytoplasm. Xanthosine hydrolase (EC 3.2.2.8), encoded by Proteus_vulgaris_KCTC_2579__.RAST.CDS.1293.
- Water + Inosine → Hypoxanthine + D-ribose in the cytoplasm. Inosine hydrolase (EC 3.2.2.8), encoded by Proteus_vulgaris_KCTC_2579__.RAST.CDS.1293.
- ATP + GDP ⇌ ADP + GTP in the cytoplasm. Nucleoside-Diphosphate Kinase (ATP:GDP) (EC 2.7.4.6), encoded by Proteus_vulgaris_KCTC_2579__.RAST.CDS.1505.
- dAMP(2-) + Water → 2-deoxyadenosine + hydrogenphosphate in the cytoplasm. 5-Nucleotidase (dAMP) (EC 3.1.3.5, 3.1.3.89), encoded by Proteus_vulgaris_KCTC_2579__.RAST.CDS.1272 or Proteus_vulgaris_KCTC_2579__.RAST.CDS.2110 or Proteus_vulgaris_KCTC_2579__.RAST.CDS.1801.
- 2-deoxyadenosine + Water + proton → Deoxyinosine + Ammonium in the cytoplasm. Deoxyadenosine Deaminase (EC 3.5.4.4), encoded by Proteus_vulgaris_KCTC_2579__.RAST.CDS.838.
- AMP + Water → Adenosine + hydrogenphosphate in the cytoplasm. 5-Nucleotidase (AMP) (EC 3.1.3.5), encoded by Proteus_vulgaris_KCTC_2579__.RAST.CDS.2110 or Proteus_vulgaris_KCTC_2579__.RAST.CDS.1272 or Proteus_vulgaris_KCTC_2579__.RAST.CDS.1801.
- dGMP + Water → Deoxyguanosine + hydrogenphosphate in the cytoplasm. 5-Nucleotidase (dGMP) (EC 3.1.3.5, 3.1.3.89), encoded by Proteus_vulgaris_KCTC_2579__.RAST.CDS.2110 or Proteus_vulgaris_KCTC_2579__.RAST.CDS.1272 or Proteus_vulgaris_KCTC_2579__.RAST.CDS.1801.
- ADP + Reduced thioredoxin → dADP + Water + Oxidized thioredoxin in the cytoplasm. Ribonucleoside-Diphosphate Reductase (ADP) (EC 1.17.4.1), encoded by Proteus_vulgaris_KCTC_2579__.RAST.CDS.185 or (Proteus_vulgaris_KCTC_2579__.RAST.CDS.21 and Proteus_vulgaris_KCTC_2579__.RAST.CDS.20 and Proteus_vulgaris_KCTC_2579__.RAST.CDS.22) or Proteus_vulgaris_KCTC_2579__.RAST.CDS.186.
- GDP + Reduced thioredoxin → dGDP + Water + Oxidized thioredoxin in the cytoplasm. Ribonucleoside-Diphosphate Reductase (GDP) (EC 1.17.4.1), encoded by Proteus_vulgaris_KCTC_2579__.RAST.CDS.185 or (Proteus_vulgaris_KCTC_2579__.RAST.CDS.20 and Proteus_vulgaris_KCTC_2579__.RAST.CDS.21 and Proteus_vulgaris_KCTC_2579__.RAST.CDS.22) or Proteus_vulgaris_KCTC_2579__.RAST.CDS.186.
- Reduced thioredoxin + UDP → dUDP + Water + Oxidized thioredoxin in the cytoplasm. Ribonucleoside-Diphosphate Reductase (UDP) (EC 1.17.4.1), encoded by Proteus_vulgaris_KCTC_2579__.RAST.CDS.185 or (Proteus_vulgaris_KCTC_2579__.RAST.CDS.22 and Proteus_vulgaris_KCTC_2579__.RAST.CDS.21 and Proteus_vulgaris_KCTC_2579__.RAST.CDS.20) or Proteus_vulgaris_KCTC_2579__.RAST.CDS.186.
- ATP + Reduced thioredoxin → dATP + Water + Oxidized thioredoxin in the cytoplasm. ribonucleoside-triphosphate reductase (ATP) (EC 1.17.4.2), encoded by Proteus_vulgaris_KCTC_2579__.RAST.CDS.3184.
- GTP + Reduced thioredoxin → dGTP + Water + Oxidized thioredoxin in the cytoplasm. ribonucleoside-triphosphate reductase (GTP) (EC 1.17.4.2), encoded by Proteus_vulgaris_KCTC_2579__.RAST.CDS.3184.
- ATP + proton + sulfate → 5-adenylyl sulfate(2-) + Diphosphate in the cytoplasm. Sulfate Adenylyltransferase (EC 2.7.7.4), encoded by Proteus_vulgaris_KCTC_2579__.RAST.CDS.1857 or Proteus_vulgaris_KCTC_2579__.RAST.CDS.1856.
- 5-adenylyl sulfate(2-) + ATP → ADP + proton + Phosphoadenosine phosphosulfate in the cytoplasm. Adenylyl-Sulfate Kinase (EC 2.7.1.25), encoded by Proteus_vulgaris_KCTC_2579__.RAST.CDS.1855.
- ATP + Thymidine → ADP + dTMP + proton in the cytoplasm. Thymidine Kinase (ATP:Thymidine) (EC 2.7.1.145, 2.7.1.21), encoded by Proteus_vulgaris_KCTC_2579__.RAST.CDS.541.
- Cytidine + ITP(3-) → CMP + proton + IDP(3-) in the cytoplasm. ITPcytidine 5-phosphotransferase (EC 2.7.4.14), encoded by Proteus_vulgaris_KCTC_2579__.RAST.CDS.1339.
- ATP + IDP(3-) ⇌ ADP + ITP(3-) in the cytoplasm. Nucleoside-Diphosphate Kinase (ATP:IDP) (EC 2.7.4.6), encoded by Proteus_vulgaris_KCTC_2579__.RAST.CDS.1505.